Pathway: Biosynthesis of various plant secondary metabolites - Streptomyces cyclosori cg36
KEGG pathway aliq00999
Organism: Streptomyces cyclosori cg36
Genes are placed on KEGG's reference pathway by orthology. The organism may not use every step.
Only part of this genome's gene assignments is listed here.
Class: Metabolism > Biosynthesis of other secondary metabolites

[Reactions]
  L-Methionine => S-Adenosyl-L-methionine. Orthophosphate + Diphosphate + S-Adenosyl-L-methionine <=> ATP + L-Methionine + H2O (R00177, EC 2.5.1.6). Catalysed by S-adenosylmethionine synthetase: metK (AB5J87_29390).
